Histidine biosynthesis in Intestinimonas butyriciproducens AF211

Genome GCF_001454945.1 (Clostridia); 10 of 11 orthologous groups present.

- PrsA, Phosphoribosylpyrophosphate synthetase (COG0462; EC 2.7.6.1): IB211_RS15690 (WP_033118294.1, 319 aa)
- HisG, ATP phosphoribosyltransferase (COG0040; EC 2.4.2.17): IB211_RS07260 (WP_033117219.1, 213 aa)
- HisI2, Phosphoribosyl-ATP pyrophosphohydrolase (COG0140; EC 3.6.1.31): IB211_RS07300 (WP_033117226.1, 108 aa)
- HisI1, Phosphoribosyl-AMP cyclohydrolase (COG0139; EC 3.5.4.19): IB211_RS07295 (WP_033117225.1, 109 aa)
- HisA, Phosphoribosylformimino-5-aminoimidazole carboxamide ribonucleotide (ProFAR) isomerase (COG0106; EC 5.3.1.16): IB211_RS07280 (WP_058117659.1, 241 aa)
- HisF, Imidazole glycerol-phosphate, synthase subunit (COG0107; EC 4.3.2.10): IB211_RS07285 (WP_033117223.1, 251 aa)
- HisH, Imidazole glycerol-phosphate synthase, glutamine amidotransferase subunit (COG0118; EC 4.3.2.10): IB211_RS07275 (WP_033117222.1, 204 aa)
- HisB2, Imidazole glycerol-phosphate dehydratase (COG0131; EC 4.2.1.19): IB211_RS07270 (WP_058117658.1, 192 aa)
- HIS2, Histidinol phosphatase, PHP family (COG1387; EC 3.1.3.15): IB211_RS13835 (WP_058118445.1, 268 aa)
- HisD, Histidinol dehydrogenase (COG0141; EC 1.1.1.23): IB211_RS07265 (WP_058117657.1, 424 aa)
Not found in this genome: HisB1/GmhB (COG0241)
